1,3-β-D-glucan biosynthesis

Organism: Zea mays CML69
Source: MaizeGDB_E2P2_CML69 E2P2 pathway table (computationally predicted pathway/genome database)

Identifier: PWY-6773
Synonyms: callose biosynthesis
Pathway class: Polysaccharide Biosynthesis
Evidence in the reference record: computational

Summary (from the reference record of this pathway):
Cell walls of higher plants contain callose, which is a linear homopolysaccharide made up a 1,3-β-D-glucan with β-1,6 branches. Callose plays an important role in many processes associated with plant development and in response to environmental stimuli in the form of abiotic and biotic stresses. Callose is also a transitory component of cell plate involved in the formation of new walls during cell division. It is a structural component of plasmodesmatal canals, and is also found in developing cell walls of fibre cells and cotton seed hairs [PMID 19410266]. The source for the sugar units for callose biosynthesis is UDP-D-glucose, and the main enzyme in callose biosynthesis is callose synthase. The molecular mechanism underlying callose biosynthesis is still poorly understood. Molecular studies have revealed a set of genes in Arabidopsis genome that catalyze and degrade callose [PMID 19286936]. 12 glucan synthase like (GSL) genes appear to be involved in male gametogenesis in Arabidopsis [PMID 18315544]. Two genes, GSL1 and GSL5, are also known to play a role in pollen development and fertility [PMID 16021399]. Callose is degraded by β-1,3-glucanases [PMID 11785931]. See [PMID 19816126] for a review.

Reactions in order:
1. UDP-α-D-glucose + a 1,3-β-D-glucan => a 1,3-β-D-glucan + UDP (EC 2.4.1.34; 13-BETA-GLUCAN-SYNTHASE-RXN)
   enzyme: 1,3-beta-glucan synthase, encoded by Zm00020ab001470, Zm00020ab002200, Zm00020ab026250, Zm00020ab028180, Zm00020ab028190, Zm00020ab033650, Zm00020ab035770, Zm00020ab087390, Zm00020ab145200, Zm00020ab154420, Zm00020ab158710, Zm00020ab164450, Zm00020ab164560, Zm00020ab165400, Zm00020ab205790, Zm00020ab231430, Zm00020ab241860, Zm00020ab263090, Zm00020ab263100, Zm00020ab263110, Zm00020ab272420, Zm00020ab276300, Zm00020ab278350, Zm00020ab303820, Zm00020ab397320, Zm00020ab403640, Zm00020ab425130, Zm00020ab446600

Genes (28): Zm00020ab001470, Zm00020ab002200, Zm00020ab026250, Zm00020ab028180, Zm00020ab028190, Zm00020ab033650, Zm00020ab035770, Zm00020ab087390, Zm00020ab145200, Zm00020ab154420, Zm00020ab158710, Zm00020ab164450, Zm00020ab164560, Zm00020ab165400, Zm00020ab205790, Zm00020ab231430, Zm00020ab241860, Zm00020ab263090, Zm00020ab263100, Zm00020ab263110, Zm00020ab272420, Zm00020ab276300, Zm00020ab278350, Zm00020ab303820, Zm00020ab397320, Zm00020ab403640, Zm00020ab425130, Zm00020ab446600
